Path2Models BMID000000141475: Tyrosine metabolism
Organism: Rhizobium leguminosarum bv. viciae (strain 3841)
22 reactions and 43 genes.
The model assigns no subsystems; reactions are grouped by the KEGG pathway of their KEGG reaction, so a group may be only a fragment of its pathway. Arrows are two-way because the pipeline did not curate directions.

1. Succinate-semialdehyde:NADP+ oxidoreductase (MNXR4910_i), EC 1.2.1.16, 1.2.1.79
   2 H(+) + succinate(2-) + NADPH ⇌ 4-oxobutanoate + H2O + NADP(+)  (intracellular)
   Genes: RL_RS00540 [RL0101] or RL_RS28045 [pRL100134] or RL_RS28660 [pRL100252] or RL_RS30570 [pRL110161] or RL_RS35930 [pRL120603] or RL_RS36055 [pRL120628]

2. Succinate-semialdehyde:NAD+ oxidoreductase (MNXR4909_i), EC 1.2.1.16, 1.2.1.24
   2 H(+) + NADH(2-) + succinate(2-) ⇌ 4-oxobutanoate + H2O + NAD(+)  (intracellular)
   Genes: RL_RS00540 [RL0101] or RL_RS28045 [pRL100134] or RL_RS28660 [pRL100252] or RL_RS30570 [pRL110161] or RL_RS35930 [pRL120603] or RL_RS36055 [pRL120628]

3. 3,4-dihydroxyphenylethyleneglycol:NAD+ oxidoreductase (MNXR111_i), EC 1.1.1.1
   3,4-dihydroxyphenylethyleneglycol + NAD(+) ⇌ H(+) + NADH(2-) + 3,4-dihydroxymandelaldehyde  (intracellular)
   Genes: RL_RS01620 [RL0310] or RL_RS06910 [RL1325] or RL_RS09770 [RL1876] or RL_RS14525 [RL2813] or RL_RS17215 [RL3344] or RL_RS28050 [pRL100135] or RL_RS33145 [pRL120042] or RL_RS33835 [pRL120182] or RL_RS35520 [pRL120524] or RL_RS35925 [pRL120602] or adhP [pRL90027] or RL_RS26365 [pRL90098]

4. 4-[(1R)-2-Amino-1-hydroxyethyl]-1,2-benzenediol:oxygen oxidoreductase(deaminating)(flavin-containing) (MNXR54918_i), EC 1.4.3.4
   H(+) + H2O + dioxygen + noradrenaline ⇌ H(+) + NH4(+) + 3,4-dihydroxymandelaldehyde + hydrogen peroxide  (intracellular)
   Genes: RL_RS32470 [pRL110538] or RL_RS33860 [pRL120187]

5. 4-[(1R)-1-Hydroxy-2-(methylamino)ethyl]-1,2-benzenediol:oxygen oxidoreductase(deaminating)(flavin-containing) (MNXR54917_i), EC 1.4.3.4
   H2O + R-adrenaline + dioxygen ⇌ 3,4-dihydroxymandelaldehyde + hydrogen peroxide + methylammonium  (intracellular)
   Genes: RL_RS32470 [pRL110538] or RL_RS33860 [pRL120187]

6. L-Metanephrine:oxygen oxidoreductase (deaminating) (flavin-containing) (MNXR56292_i), EC 1.4.3.4
   H(+) + H2O + dioxygen + Metanephrine ⇌ H(+) + 3-methoxy-4-hydroxyphenylglycolaldehyde + hydrogen peroxide + methylammonium  (intracellular)
   Genes: RL_RS32470 [pRL110538] or RL_RS33860 [pRL120187]

7. L-Normetanephrine:oxygen oxidoreductase (deaminating) (copper-containing) (MNXR55694_i), EC 1.4.3.4
   H2O + dioxygen + L-Normetanephrine ⇌ NH4(+) + 3-methoxy-4-hydroxyphenylglycolaldehyde + hydrogen peroxide  (intracellular)
   Genes: RL_RS32470 [pRL110538] or RL_RS33860 [pRL120187]

8. 4-(2-Aminoethyl)-1,2-benzenediol:oxygen oxidoreductase(deaminating)(flavin-containing) (MNXR222_i), EC 1.4.3.21, 1.4.3.4, 1.4.3.6, 1.4.9.2
   H2O + dopamine + dioxygen ⇌ 3,4-dihydroxyphenylacetaldehyde + NH4(+) + hydrogen peroxide  (intracellular)
   Genes: RL_RS32470 [pRL110538] or RL_RS33860 [pRL120187] or RL_RS15680 [RL3036]

9. 3-Methoxytyramine:oxygen oxidoreductase (deaminating) (copper-containing) (MNXR179_i), EC 1.4.3.4
   H2O + 3-methoxytyramine + dioxygen ⇌ NH4(+) + hydrogen peroxide + (4-hydroxy-3-methoxyphenyl)acetaldehyde  (intracellular)
   Genes: RL_RS32470 [pRL110538] or RL_RS33860 [pRL120187]

10. Tyramine:oxygen oxidoreductase(deaminating)(flavin-containing) (MNXR5174_i), EC 1.4.3.21, 1.4.3.22, 1.4.3.4, 1.4.3.6, 1.4.9.2
   H2O + dioxygen + tyramine ⇌ NH4(+) + hydrogen peroxide + (4-hydroxyphenyl)acetaldehyde  (intracellular)
   Genes: RL_RS32470 [pRL110538] or RL_RS33860 [pRL120187] or RL_RS15680 [RL3036]

11. 4-Hydroxyphenylethanol:NAD+ oxidoreductase (MNXR15629_i), EC 1.1.1.1, 1.1.1.90
   H(+) + NADH(2-) + (4-hydroxyphenyl)acetaldehyde ⇌ 2-(4-hydroxyphenyl)ethanol + NAD(+)  (intracellular)
   Genes: RL_RS35435 [pRL120506]

12. L-Tyrosine:oxygen oxidoreductase (deaminating) (MNXR14134_i), EC 1.4.3.2
   H(+) + H2O + dioxygen + L-tyrosine zwitterion ⇌ H(+) + NH4(+) + 3-(4-hydroxyphenyl)pyruvate + hydrogen peroxide  (intracellular)
   Genes: RL_RS07695 [RL1482] or RL_RS17735 [RL3443] or hisC [RL4338] or RL_RS23045 [RL4471] or hisC [RL4629] or RL_RS27700 [pRL100056] or RL_RS29560 [pRL100431] or RL_RS34960 [pRL120409]

13. 4-Hydroxyphenylpyruvate:oxygen oxidoreductase (hydroxylating,decarboxylating) (MNXR120_i), EC 1.13.11.27
   CO(2) + homogentisate ⇌ 3-(4-hydroxyphenyl)pyruvate + dioxygen  (intracellular)
   Genes: hppD [RL1863] or RL_RS14710 [RL2846] or RL_RS30130 [pRL110074]

14. L-tyrosine:2-oxoglutarate aminotransferase (MNXR32524_i), EC 2.6.1.1, 2.6.1.5, 2.6.1.57, 2.6.1.9
   2-oxoglutarate + L-tyrosine zwitterion ⇌ 3-(4-hydroxyphenyl)pyruvate + L-glutamate  (intracellular)
   Genes: RL_RS17735 [RL3443] or RL_RS23045 [RL4471] or RL_RS29560 [pRL100431] or RL_RS34960 [pRL120409] or RL_RS07695 [RL1482] or hisC [RL4338] or hisC [RL4629] or RL_RS27700 [pRL100056]

15. L-tyrosine:pyruvate aminotransferase (MNXR18726_i), EC 2.6.1.58
   pyruvate + L-tyrosine zwitterion ⇌ 3-(4-hydroxyphenyl)pyruvate + L-alanine zwitterion  (intracellular)
   Genes: RL_RS07695 [RL1482] or RL_RS17735 [RL3443] or hisC [RL4338] or RL_RS23045 [RL4471] or hisC [RL4629] or RL_RS27700 [pRL100056] or RL_RS29560 [pRL100431] or RL_RS34960 [pRL120409]

16. Homogentisate:oxygen 1,2-oxidoreductase (decyclizing) (MNXR2959_i), EC 1.13.11.5
   H(+) + 4-maleylacetoacetate ⇌ homogentisate + dioxygen  (intracellular)
   Genes: hmgA [RL1864]

17. 4-hydroxy-2-oxo-heptandioate succinate semialdehyde-lyase (pyruvate-forming) (MNXR59271_i), EC 4.1.2.-, 4.1.2.n4
   4-oxobutanoate + pyruvate ⇌ 4-hydroxy-2-ketopimelate  (intracellular)
   Genes: RL_RS27715 [pRL100059] or RL_RS31945 [pRL110432]

18. 3-Maleylpyruvate cis-trans-isomerase (MNXR15471_i), EC 5.2.1.2, 5.2.1.4
   3-maleylpyruvate ⇌ 3-fumarylpyruvate  (intracellular)
   Genes: maiA [RL2736]

19. 4-Maleylacetoacetate cis-trans-isomerase (MNXR3379_i), EC 5.2.1.2
   4-maleylacetoacetate ⇌ 4-fumarylacetoacetate(2-)  (intracellular)
   Genes: maiA [RL1866]

20. 4-fumarylacetoacetate fumarylhydrolase (MNXR2339_i), EC 3.7.1.2
   H2O + 4-fumarylacetoacetate(2-) ⇌ H(+) + acetoacetate + fumarate(2-)  (intracellular)
   Genes: RL_RS09710 [RL1865]

21. R04777 (MNXR59710_i), EC 2.3.1.-
   H(+) + CoA + p-Hydroxyphenylacetylglycine ⇌ glycine + 4-Hydroxyphenylacetyl-CoA  (intracellular)
   Genes: RL_RS00905 [RL0171] or RL_RS20205 [RL3916] or RL_RS22710 [RL4403]

22. R03943 (MNXR41372_i), EC 2.1.1.-
   H(+) + S-adenosyl-L-homocysteine + Hordenine ⇌ S-adenosyl-L-methionine + N-methyltyraminium  (intracellular)
   Genes: RL_RS04895 [RL0939] or RL_RS17550 [RL3406] or RL_RS19405 [RL3763]

Genes: hppD, RL_RS14710, RL_RS30130, RL_RS00540, RL_RS28045, RL_RS28660, RL_RS30570, RL_RS35930, RL_RS36055, RL_RS32470, RL_RS33860, RL_RS01620, RL_RS06910, RL_RS09770, RL_RS14525, RL_RS17215, RL_RS28050, RL_RS33145, RL_RS33835, RL_RS35520, RL_RS35925, adhP, RL_RS26365, RL_RS15680, maiA, hmgA, RL_RS17735, RL_RS23045, RL_RS29560, RL_RS34960, RL_RS07695, hisC, RL_RS27700, RL_RS00905, RL_RS20205, RL_RS22710, RL_RS27715, RL_RS31945, RL_RS35435, RL_RS04895, RL_RS17550, RL_RS19405, RL_RS09710